D-glycero-D-manno-heptose 7-phosphate biosynthesis in Enterobacter genomosp. O

Class: Carbohydrate biosynthesis. Proteins placed by automatic annotation (unreviewed entries).

Sub-pathway: D-glycero-alpha-D-manno-heptose 7-phosphate and D-glycero-beta-D-manno-heptose 7-phosphate from sedoheptulose 7-phosphate
Step 1 of 1: D-sedoheptulose-7-phosphate isomerase (EC 5.3.1.28). Genes: gmhA (AWI28_10805, A0A0X4EV82)
  2 D-sedoheptulose 7-phosphate = D-glycero-alpha-D-manno-heptose 7-phosphate + D-glycero-beta-D-manno-heptose 7-phosphate [RHEA:27489]
